thio-molybdenum cofactor biosynthesis

Organism: Homo sapiens
Source: HumanCyc 17.1
This pathway was predicted computationally in this organism.

Reaction steps:
1. 2 H+ + molybdenum cofactor + L-cysteine => H2O + L-alanine + thio-molybdenum cofactor (EC 2.8.1.9; RXN-8351)
   enzyme: Molybdenum cofactor sulfurase, encoded by MOCOS

Genes (1): MOCOS

Identifier: PWY-5963
Synonyms: molybdenum cofactor (sulfide) biosynthesis
Pathway class: Cofactor, Carrier, and Vitamin Biosynthesis
Evidence: computational
